Pathway: Streptomycin biosynthesis - Sphaerochaeta associata
KEGG pathway sass00521
Organism: Sphaerochaeta associata (Prokaryotes > Bacteria > Spirochaetota > Sphaerochaeta)
Genes are placed on KEGG's reference pathway by orthology. The organism may not use every step.
Class: Metabolism > Biosynthesis of other secondary metabolites

## dTDP-L-Rha biosynthesis, Glc-1P => dTDP-L-Rha (module M00793, partly present)
1) D-Glucose 1-phosphate => dTDP-glucose. dTTP + D-Glucose 1-phosphate <=> Diphosphate + dTDP-glucose (R02328, EC 2.7.7.24). Catalysed by glucose-1-phosphate thymidylyltransferase: rfbA (MUG09_01510), MUG09_01585, rfbA (MUG09_02005).
2) dTDP-glucose => dTDP-4-oxo-6-deoxy-D-glucose. dTDP-glucose <=> dTDP-4-oxo-6-deoxy-D-glucose + H2O (R06513, EC 4.2.1.46). Catalysed by dTDP-glucose 4,6-dehydratase: rfbB (MUG09_01515), rfbB (MUG09_02010).
3) dTDP-4-oxo-6-deoxy-D-glucose => dTDP-4-dehydro-beta-L-rhamnose. Reaction R06514. No gene is listed for this step.
4) dTDP-4-dehydro-beta-L-rhamnose => dTDP-L-rhamnose. Reaction R02777. No gene is listed for this step.

## Further reactions
D-Glucose 1-phosphate <=> D-Glucose 6-phosphate (R08639, EC 5.4.2.2). Catalysed by phosphoglucomutase: MUG09_10680, MUG09_11490.
1D-myo-Inositol 3-phosphate => myo-Inositol. 1D-myo-Inositol 3-phosphate + H2O <=> myo-Inositol + Orthophosphate (R01187, EC 3.1.3.25). Catalysed by myo-inositol-1(or 4)-monophosphatase: MUG09_06895, MUG09_10810, MUG09_14280, MUG09_16180.
myo-Inositol => 2,4,6/3,5-Pentahydroxycyclohexanone. myo-Inositol + NAD+ <=> 2,4,6/3,5-Pentahydroxycyclohexanone + NADH + H+ (R01183, EC 1.1.1.18). Catalysed by myo-inositol 2-dehydrogenase / D-chiro-inositol 1-dehydrogenase: iolG (MUG09_02855), MUG09_02865, MUG09_02880.
D-Glucose => D-Glucose 6-phosphate. ATP + D-Glucose <=> ADP + D-Glucose 6-phosphate (R00299, EC 2.7.1.1). Catalysed by hexokinase: MUG09_11500.
